A KEGG organism pathway
Organism: Strigops habroptila (Kakapo) (Eukaryotes > Animals > Birds > Psittaciformes)
Genes are placed on KEGG's reference pathway by orthology. The organism may not use every step.

Interactions and regulation (reference wiring, genes placed by orthology):
- DNASE2B indirectly inhibits DNA.
- DNA activates CGAS and DDX41.
- DNA indirectly activates RIGI.
- DDX41 activates STING1.
- CGAS induces expression of Cyclic GMP-AMP.
- Cyclic GMP-AMP activates STING1 by binding.
- RIGI activates MAVS.
- MAVS indirectly activates NFKB1/RELA.
- MAVS binds STING1.
- NFKB1/RELA induces expression of IL6.
- SAMHD1 indirectly inhibits DNA.
- ADAR indirectly inhibits DNA.
- The complex of ZDHHC1 + STING1 activates TBK1 and IKBKE.
- IKBKE binds IRF7.
- IRF7 induces expression of IFNK/115619639 [IFNA] and 115619468 [IFNB] group (115619468 [IFNB], 115619469 [IFNB], 115619470 [IFNB], 115619471 [IFNB]).
- TBK1 binds IRF7.
- RIPK1 activates CHUK/IKBKB by phosphorylation.
- CHUK/IKBKB phosphorylates NFKBIB/NFKBIA.
- NFKBIB/NFKBIA dissociates from NFKB1/RELA.
- NFKB1/RELA induces expression of 115603141 [CCL4]/115603143 [CCL4] and 115603142 [CCL5].
- NLRP6 activates the complex of RIPK1 + FADD + PYCARD + 115603126 [CASP1] + 115607876 [CASP8]/115608040 [CASP8].
- 115607876 [CASP8]/115608040 [CASP8] activates CASP3/CASP7.
- CASP3/CASP7 activates GSDME.
- 115603126 [CASP1] activates 115618514 [IL1B] and IL18.

Genes:
- DNASE2B (115611454): deoxyribonuclease II [K01158; EC 3.1.22.1]
- 115603126: caspase-1-like isoform X1 [K01370; EC 3.4.22.36]
- CASP3 (115610967): caspase-3 [K02187; EC 3.4.22.56]
- FADD (115607147): FAS-associated death domain protein [K02373]
- NFKB1 (115610509): nuclear factor NF-kappa-B p105 subunit isoform X1 [K02580]
- NFKBIB (115603347): NF-kappa-B inhibitor beta isoform X1 [K02581]
- RIPK1 (115615063): receptor-interacting serine/threonine-protein kinase 1 [K02861; EC 2.7.11.1]
- POLR2L (115606575): DNA-directed RNA polymerases I, II, and III subunit RPABC5 [K03007]
- POLR2K (115615783): DNA-directed RNA polymerases I, II, and III subunit RPABC4 [K03009]
- POLR2E (115618027): DNA-directed RNA polymerases I, II, and III subunit RPABC1 [K03013]
- POLR2F (115604983): DNA-directed RNA polymerases I, II, and III subunit RPABC2 [K03014]
- POLR2H (115611956): DNA-directed RNA polymerases I, II, and III subunit RPABC3 isoform X1 [K03016]
- POLR3A (115608395): DNA-directed RNA polymerase III subunit RPC1 isoform X1 [K03018; EC 2.7.7.6]
- POLR3K (115606475): DNA-directed RNA polymerase III subunit RPC10 [K03019]
- POLR1D (115612644): DNA-directed RNA polymerases I and III subunit RPAC2-like [K03020]
- 115613107: DNA-directed RNA polymerases I and III subunit RPAC2-like [K03020]
- 115613109: DNA-directed RNA polymerases I and III subunit RPAC2-like [K03020]
- POLR3B (115604896): LOW QUALITY PROTEIN: DNA-directed RNA polymerase III subunit RPC2 [K03021; EC 2.7.7.6]
- POLR3H (115605028): DNA-directed RNA polymerase III subunit RPC8 [K03022]
- POLR3GL (115602692): DNA-directed RNA polymerase III subunit RPC7-like [K03024]
- POLR3G (115619396): DNA-directed RNA polymerase III subunit RPC7 isoform X1 [K03024]
- POLR3D (115618551): DNA-directed RNA polymerase III subunit RPC4 isoform X1 [K03026]
- POLR1C (115613937): DNA-directed RNA polymerases I and III subunit RPAC1 isoform X1 [K03027]
- CASP7 (115608896): caspase-7 [K04397; EC 3.4.22.60]
- 115607876: caspase-8-like [K04398; EC 3.4.22.61]
- 115608040: caspase-8-like isoform X1 [K04398; EC 3.4.22.61]
- CHUK (115609102): inhibitor of nuclear factor kappa-B kinase subunit alpha [K04467; EC 2.7.11.10]
- 115618514: interleukin-1 beta-like isoform X1 [K04519]
- NFKBIA (115607032): NF-kappa-B inhibitor alpha [K04734]
- RELA (115603474): LOW QUALITY PROTEIN: transcription factor p65 [K04735]
- IL6 (115607542): interleukin-6 [K05405]
- TBK1 (115605208): serine/threonine-protein kinase TBK1 isoform X1 [K05410; EC 2.7.11.10]
- IFNK (115600831): LOW QUALITY PROTEIN: interferon kappa [K05414]
- 115619639: interferon alpha-2-like [K05414]
- 115619468: interferon-like [K05415]
- 115619469: interferon-like [K05415]
- 115619470: interferon-like [K05415]
- 115619471: interferon-like [K05415]
- IL18 (115616293): interleukin-18 isoform X1 [K05482]
- IKBKB (115618527): inhibitor of nuclear factor kappa-B kinase subunit beta [K07209; EC 2.7.11.10]
- IKBKE (115602454): inhibitor of nuclear factor kappa-B kinase subunit epsilon isoform X1 [K07211; EC 2.7.11.10]
- MLKL (115601097): mixed lineage kinase domain-like protein [K08849; EC 2.7.11.1]
- IRF7 (115607732): interferon regulatory factor 7 [K09447]
- 115603142: C-C motif chemokine 5-like [K12499]
- RIGI (115619851): probable ATP-dependent RNA helicase DDX58 [K12646; EC 5.6.2.6]
- MAVS (115610309): mitochondrial antiviral-signaling protein isoform X1 [K12648]
- STING1 (115615641): stimulator of interferon genes protein [K12654]
- PYCARD (115602746): apoptosis-associated speck-like protein containing a CARD [K12799]
- NLRP6 (115607697): NACHT, LRR and PYD domains-containing protein 6 [K12800]
- 115603141: C-C motif chemokine 4 homolog [K12964]
- 115603143: C-C motif chemokine 4-like [K12964]
- ADAR (115602570): double-stranded RNA-specific adenosine deaminase [K12968; EC 3.5.4.37]
- DDX41 (115615730): probable ATP-dependent RNA helicase DDX41 [K13116; EC 5.6.2.7]
- POLR3E (115606655): DNA-directed RNA polymerase III subunit RPC5 isoform X1 [K14721]
- G3BP1 (115615773): ras GTPase-activating protein-binding protein 1 isoform X1 [K17265; EC 5.6.2.5, 5.6.2.3]
- CGAS (115609556): cyclic GMP-AMP synthase [K17834; EC 2.7.7.86]
- ZDHHC1 (115601159): palmitoyltransferase ZDHHC1/11 [K20027; EC 2.3.1.225]
- GSDME (115609459): gasdermin-E [K22146]
- SAMHD1 (115615162): deoxynucleoside triphosphate triphosphohydrolase SAMHD1 [K22544; EC 3.1.5.-]

The pathway described above: Cytosolic DNA-sensing pathway - Strigops habroptila (Kakapo)
KEGG pathway shab04623
Class: Organismal Systems > Immune system

Specific families of pattern recognition receptors are responsible for detecting foreign DNA from invading microbes or host cells and generating innate immune responses. DAI is the first identified sensor of cytosolic DNA which activates the IRF and NF-{kappa}B transcription factors, leading to production of type I interferon and other cytokines. The second type of cytoplasmic DNA sensor is AIM2. Upon sensing DNA, AIM2 triggers the assembly of the inflammasome, culminating in interleukin maturation. In addition to these receptors, there is a mechanism to sense foreign DNA, with the host RNA polymerase III converting the DNA into RNA for recognition by the RNA sensor RIG-I. These pathways provide various means to alert the cell.
